Pathway: Monobactam biosynthesis - Protaetiibacter larvae
KEGG pathway lyk00261
Organism: Protaetiibacter larvae (Prokaryotes > Bacteria > Actinomycetota > Protaetiibacter)
Genes are placed on KEGG's reference pathway by orthology. The organism may not use every step.
Class: Metabolism > Biosynthesis of other secondary metabolites

Reactions
- L-Aspartate => 4-Phospho-L-aspartate. ATP + L-Aspartate <=> ADP + 4-Phospho-L-aspartate (R00480, EC 2.7.2.4). Catalysed by aspartate kinase: FLP23_00960.
- Pyruvate + L-Aspartate 4-semialdehyde => (2S,4S)-4-Hydroxy-2,3,4,5-tetrahydrodipicolinate. L-Aspartate 4-semialdehyde + Pyruvate <=> (2S,4S)-4-Hydroxy-2,3,4,5-tetrahydrodipicolinate + H2O (R10147, EC 4.3.3.7). Catalysed by 4-hydroxy-tetrahydrodipicolinate synthase: dapA (FLP23_07455).
- (2S,4S)-4-Hydroxy-2,3,4,5-tetrahydrodipicolinate => 2,3,4,5-Tetrahydrodipicolinate. 2,3,4,5-Tetrahydrodipicolinate + NAD+ + H2O <=> (2S,4S)-4-Hydroxy-2,3,4,5-tetrahydrodipicolinate + NADH + H+ (R04198, EC 1.17.1.8). Catalysed by 4-hydroxy-tetrahydrodipicolinate reductase: FLP23_07415.
- (2S,4S)-4-Hydroxy-2,3,4,5-tetrahydrodipicolinate => 2,3,4,5-Tetrahydrodipicolinate. 2,3,4,5-Tetrahydrodipicolinate + NADP+ + H2O <=> (2S,4S)-4-Hydroxy-2,3,4,5-tetrahydrodipicolinate + NADPH + H+ (R04199, EC 1.17.1.8). Catalysed by 4-hydroxy-tetrahydrodipicolinate reductase: FLP23_07415.

Other genes on the map
- FLP23_00940: aspartate-semialdehyde dehydrogenase [K00133; EC 1.2.1.11]
